DNA replication in Methanosarcina barkeri MS

Class: Genetic information processing. Proteins placed by automatic annotation (unreviewed entries).

Member: ribonucleoside-diphosphate reductase (EC 1.17.4.1). Genes: MSBRM_0988 (A0A0E3LN16)
  a 2'-deoxyribonucleoside 5'-diphosphate + [thioredoxin]-disulfide + H2O = a ribonucleoside 5'-diphosphate + [thioredoxin]-dithiol [RHEA:23252]
